Purine and Pyrimidine Biosynthesis in Solitalea canadensis DSM 3403
Subsystem of EMBL GEMs Solitalea canadensis DSM 3403, a genome-scale metabolic model of Solitalea canadensis DSM 3403. It holds 23 reactions and 23 genes.
The model file names no subsystems; reactions are grouped by the subsystem or pathway that their identifiers have in BiGG, VMH, KEGG or MetaCyc, so a group may be only a fragment of its pathway.

- L-Aspartate + GTP + IMP => N6-(1,2-Dicarboxyethyl)-AMP + GDP + 2 H+ + Phosphate in the cytosol. Adenylosuccinate synthase (EC 6.3.4.4), encoded by WP_014680717.1.
- N6-(1,2-Dicarboxyethyl)-AMP <=> AMP + Fumarate in the cytosol. Adenylsuccinate lyase (EC 4.3.2.2), encoded by WP_014680016.1.
- (S)-2-[5-Amino-1-(5-phospho-D-ribosyl)imidazole-4-carboxamido]succinate <=> 5-Amino-1-(5-Phospho-D-ribosyl)imidazole-4-carboxamide + Fumarate in the cytosol. Adenylosuccinate lyase (EC 4.3.2.2), encoded by WP_014680016.1.
- 10-Formyltetrahydrofolate + 5-Amino-1-(5-Phospho-D-ribosyl)imidazole-4-carboxamide <=> 5-Formamido-1-(5-phospho-D-ribosyl)imidazole-4-carboxamide + 5,6,7,8-Tetrahydrofolate in the cytosol. Phosphoribosylaminoimidazolecarboxamide formyltransferase (EC 2.1.2.3), encoded by WP_014678725.1.
- H2O + IMP <=> 5-Formamido-1-(5-phospho-D-ribosyl)imidazole-4-carboxamide in the cytosol. IMP cyclohydrolase (EC 3.5.4.10), encoded by WP_014678725.1.
- 10-Formyltetrahydrofolate + N1-(5-Phospho-D-ribosyl)glycinamide <=> N2-Formyl-N1-(5-phospho-D-ribosyl)glycinamide + H+ + 5,6,7,8-Tetrahydrofolate in the cytosol. Phosphoribosylglycinamide formyltransferase (EC 2.1.2.2), encoded by WP_014678726.1.
- ATP + N2-Formyl-N1-(5-phospho-D-ribosyl)glycinamide + L-Glutamine + H2O => ADP + 2-(Formamido)-N1-(5-phospho-D-ribosyl)acetamidine + L-Glutamate + H+ + Phosphate in the cytosol. Phosphoribosylformylglycinamidine synthase (EC 6.3.5.3), encoded by WP_014682504.1 or WP_042479442.1.
- ATP + 2-(Formamido)-N1-(5-phospho-D-ribosyl)acetamidine => ADP + 5-amino-1-(5-phospho-D-ribosyl)imidazole + 2 H+ + Phosphate in the cytosol. Phosphoribosylaminoimidazole synthase (EC 6.3.3.1), encoded by WP_014679631.1.
- L-Aspartate + Carbamoyl phosphate => N-Carbamoyl-L-aspartate + H+ + Phosphate in the cytosol. Aspartate carbamoyltransferase (EC 2.1.3.2), encoded by WP_014679029.1.
- (S)-Dihydroorotate + H2O <=> N-Carbamoyl-L-aspartate + H+ in the cytosol. Dihydroorotase (EC 3.5.2.3), encoded by WP_014679052.1 or WP_014679275.1 or WP_014681660.1.
- ATP + L-Glutamine + H2O + UTP => ADP + CTP + L-Glutamate + 2 H+ + Phosphate in the cytosol. CTP synthase (glutamine) (EC 6.3.4.2), encoded by WP_014680392.1.
- (S)-Dihydroorotate + Ubiquinone-8 => Orotate + Ubiquinol-8 in the cytosol. Dihydoorotic acid dehydrogenase (quinone8), encoded by WP_014680626.1.
- Orotidine 5'-phosphate + Diphosphate <=> Orotate + 5-Phospho-alpha-D-ribose 1-diphosphate in the cytosol. Orotate phosphoribosyltransferase (EC 2.4.2.10), encoded by WP_014679229.1.
- L-Glutamine + H2O + 5-Phospho-alpha-D-ribose 1-diphosphate => L-Glutamate + Diphosphate + 5-Phospho-beta-D-ribosylamine in the cytosol. Glutamine phosphoribosyldiphosphate amidotransferase (EC 2.4.2.14), encoded by WP_014678999.1.
- ATP + Glycine + 5-Phospho-beta-D-ribosylamine <=> ADP + N1-(5-Phospho-D-ribosyl)glycinamide + H+ + Phosphate in the cytosol. Phosphoribosylglycinamide synthase (EC 6.3.4.13), encoded by WP_014682252.1.
- (S)-Dihydroorotate + Menaquinone 8 => Menaquinol 8 + Orotate in the cytosol. Dihydroorotic acid (menaquinone-8), encoded by WP_014680626.1.
- (S)-Dihydroorotate + O2 => Hydrogen peroxide + Orotate in the cytosol. Dihydoorotic acid dehydrogenase  irreversible (EC 1.3.99.11), encoded by WP_014680626.1.
- H2O + IMP + NAD+ => H+ + NADH + Xanthosine 5'-phosphate in the cytosol. IMP dehydrogenase (EC 1.1.1.205), encoded by WP_014680727.1 or WP_014681372.1.
- ATP + Ammonium + Xanthosine 5'-phosphate => AMP + GMP + 2 H+ + Diphosphate in the cytosol. GMP synthase (EC 6.3.5.2), encoded by WP_014680812.1.
- DATP + GMP <=> DADP + GDP in the cytosol. Guanylate kinase  GMPdATP (EC 2.7.4.8), encoded by WP_014681628.1.
- ATP + L-Glutamine + H2O + Xanthosine 5'-phosphate => AMP + L-Glutamate + GMP + 2 H+ + Diphosphate in the cytosol. GMP synthase (EC 6.3.5.2), encoded by WP_014679008.1 or WP_014680812.1.
- H+ + Orotidine 5'-phosphate => CO2 + UMP in the cytosol. Orotidine-5'-phosphate decarboxylase (EC 4.1.1.23), encoded by WP_014680526.1.
- 5-amino-1-(5-phospho-D-ribosyl)imidazole-4-carboxylate + L-Aspartate + ATP => (S)-2-[5-Amino-1-(5-phospho-D-ribosyl)imidazole-4-carboxamido]succinate + ADP + H+ + Phosphate in the cytosol. Phosphoribosylaminoimidazolesuccinocarboxamide synthase (EC 6.3.2.6), encoded by WP_014680158.1.